One subsystem of EMBL GEMs Prochlorothrix hollandica PCC 9006 CALU 1027, a genome-scale metabolic model of Prochlorothrix hollandica PCC 9006 CALU 1027: 3 reactions.
The model file names no subsystems; reactions are grouped by the subsystem or pathway that their identifiers have in BiGG, VMH, KEGG or MetaCyc, so a group may be only a fragment of its pathway.

- Alpha-D-Galactose 1-phosphate + H+ + UTP <-> Diphosphate + UDPgalactose in the cytosol. Galactose 1 phosphate uridylyltransferase (EC 2.7.7.64), no gene assigned.
- H2O + Tryptophanyl-beta-D-glucuronide -> D-Glucuronate + H+ + L-Tryptophan in the cytosol. Beta-glucuronidase (tryptophanyl), no gene assigned.
- L-Tryptophan + UDP-D-glucuronate <-> UDP + Tryptophanyl-beta-D-glucuronide in the cytosol. Glucuronosyltransferase (tryptophanyl), no gene assigned.

Subsystem: Galactose metabolism